Phenylacetate degradation in Chlorobaculum tepidum TLS

Class: Aromatic compound metabolism. Proteins placed by automatic annotation (unreviewed entries).

Member: phenylacetate--CoA ligase (EC 6.2.1.30). Genes: paaK (CT0112, Q8KG56)
  2-phenylacetate + ATP + CoA = phenylacetyl-CoA + AMP + diphosphate [RHEA:20956]
